One subsystem of AGORA2 Lactobacillus apodemi DSM 16634 JCM 16172, a genome-scale metabolic model of Lactobacillus apodemi DSM 16634 JCM 16172, version 2.01: 7 reactions and 5 genes.
Reactions are grouped by the subsystem they have in other AGORA2 strains.

reaction | equation | compartment | EC | gene rule | PMID
acyl-carrier protein synthase | apoprotein + CoA => acyl carrier protein + H+ + adenosine 3,5-bismonophosphate(4-) | cytoplasm | 2.7.8.7 | FC32_RS03035 | -
Pantothenate Kinase | ATP + (R)-Pantothenate => D-4-Phosphopantothenate + ADP + H+ | cytoplasm | 2.7.1.33 | FC32_RS02305 | -
Phosphopantothenate-Cysteine Ligase | D-4-Phosphopantothenate + ATP + L-cysteine => N-((R)-4-Phosphopantothenoyl)-L-cysteine + AMP + H+ + Diphosphate | cytoplasm | 6.3.2.-, 6.3.2.5 | FC32_RS07200 | -
Phosphopantothenoylcysteine Decarboxylase | N-((R)-4-Phosphopantothenoyl)-L-cysteine + H+ => CO2 + Pantetheine 4-phosphate | cytoplasm | 4.1.1.36 | FC32_RS07200 and FC32_RS07200 | -
Phosphopantetheine Adenylyltransferase (Ec 2.7.7.3) | ATP + H+ + Pantetheine 4-phosphate => Dephospho-CoA + Diphosphate | cytoplasm | - | FC32_RS09295 | -
Dephospho Coenzyme A Kinase | ATP + Dephospho-CoA => ADP + CoA + H+ | cytoplasm | 2.7.1.24 | FC32_RS06770 | -
(R)-4-Phosphopantothenate:L-Cysteine Ligase Ec:6.3.2.5 | D-4-Phosphopantothenate + CTP + L-cysteine => N-((R)-4-Phosphopantothenoyl)-L-cysteine + CMP + H+ + Diphosphate | cytoplasm | 6.3.2.5 | FC32_RS07200 | -

Genes: FC32_RS03035, FC32_RS06770, FC32_RS02305, FC32_RS07200, FC32_RS09295

Subsystem: CoA synthesis